One subsystem of EMBL GEMs Roseovarius albus CECT 7450, a genome-scale metabolic model of Roseovarius albus CECT 7450: 20 reactions and 25 genes.
The model file names no subsystems; reactions are grouped by the subsystem or pathway that their identifiers have in BiGG, VMH, KEGG or MetaCyc, so a group may be only a fragment of its pathway.

1. Cytochrome oxidase bo3 (ubiquinol-8: 4 protons) (periplasm)
   4 H+ [cytosol] + 0.5 O2 [cytosol] + Ubiquinol-8 [cytosol] → H2O [cytosol] + Ubiquinone-8 [cytosol] + 4 H+ [periplasm]
   Genes: WP_085806791.1 and WP_085806792.1 and WP_085806793.1 and WP_085806948.1

2. Glycerol-3-phosphate dehydrogenase (ubiquinone-8)
   Glycerol 3-phosphate + Ubiquinone-8 → Dihydroxyacetone phosphate + Ubiquinol-8  (cytosol)
   Genes: WP_085807095.1

3. Glucose dehydrogenase (ubiquinone-8 as acceptor) (periplasm)
   Ubiquinone-8 [cytosol] + D-Glucose [periplasm] + H2O [periplasm] → Ubiquinol-8 [cytosol] + D-Gluconate [periplasm] + H+ [periplasm]
   Genes: WP_085805388.1

4. L-Lactate dehydrogenase (ubiquinone), EC 1.1.2.3
   L-Lactate + Ubiquinone-8 → Pyruvate + Ubiquinol-8  (cytosol)
   Genes: WP_085804605.1 or WP_085804939.1

5. L-Lactate dehydrogenase (menaquinone), EC 1.1.2.3
   L-Lactate + Menaquinone 8 → Menaquinol 8 + Pyruvate  (cytosol)
   Genes: WP_085804605.1 or WP_085804939.1

6. NADH dehydrogenase (menaquinone-8 & 0 protons)
   H+ + Menaquinone 8 + NADH → Menaquinol 8 + NAD+  (cytosol)
   Genes: WP_085804637.1 or WP_085807448.1

7. NADH dehydrogenase (ubiquinone-8 )
   H+ + NADH + Ubiquinone-8 → NAD+ + Ubiquinol-8  (cytosol)
   Genes: WP_085807448.1

8. NADPH Quinone Reductase (Ubiquinone-8)
   H+ + NADPH + Ubiquinone-8 → NADP+ + Ubiquinol-8  (cytosol)
   Genes: WP_085803714.1 or WP_085805376.1 or WP_085806167.1

9. NADPH Quinone Reductase (Menaquinone-8)
   H+ + Menaquinone 8 + NADPH → Menaquinol 8 + NADP+  (cytosol)
   Genes: WP_085804637.1 or WP_085805376.1

10. NAD transhydrogenase, EC 1.6.1.3
   NAD+ + NADPH → NADH + NADP+  (cytosol)
   Genes: WP_085804721.1 or (WP_085806827.1 and WP_085806828.1)

11. QRr
   H+ + NADPH + Ubiquinone → NADP+ + Ubiquinol  (cytosol)
   Genes: WP_085804496.1

12. NAD(P) transhydrogenase, EC 1.6.1.1
   NADH [cytosol] + NADP+ [cytosol] + 2 H+ [extracellular space] → 2 H+ [cytosol] + NAD+ [cytosol] + NADPH [cytosol]
   Genes: WP_085806827.1 and WP_085806828.1

13. NAD(P) transhydrogenase (periplasm), EC 1.6.1.1
   NADH [cytosol] + NADP+ [cytosol] + 2 H+ [periplasm] → 2 H+ [cytosol] + NAD+ [cytosol] + NADPH [cytosol]
   Genes: WP_085806827.1 and WP_085806828.1

14. Thioredoxin reductase (NADPH), EC 1.8.1.9
   H+ + NADPH + Oxidized thioredoxin → NADP+ + Reduced thioredoxin  (cytosol)
   Genes: WP_085803627.1 or WP_085803898.1 or WP_085804357.1 or (WP_085803627.1 and WP_085804357.1) or (WP_085804357.1 and WP_085805465.1)

15. CYO1a
   2 H+ [cytosol] + 2 Ferricytochrome c [cytosol] + Ubiquinol [cytosol] → 2 H+ [extracellular space] + 2 Ferrocytochrome c C42H53FeN8O6S2 [cytosol] + Ubiquinone [cytosol]

16. CYO1b
   0.5 O2 + 2 Ferrocytochrome c C42H53FeN8O6S2 → H2O + 2 Ferricytochrome c  (cytosol)
   Genes: WP_085804251.1 and WP_085804253.1 and WP_085804254.1 and WP_085806156.1

17. Dimethyl sulfoxide reductase (Demethylmenaquinol 8)
   2-Demethylmenaquinol 8 [cytosol] + Dimethyl sulfoxide [extracellular space] → 2-Demethylmenaquinone 8 [cytosol] + Dimethyl sulfide [extracellular space] + H2O [extracellular space]

18. NADH dehydrogenase (demethylmenaquinone-8 & 0 protons)
   2-Demethylmenaquinone 8 + H+ + NADH → 2-Demethylmenaquinol 8 + NAD+  (cytosol)
   Genes: WP_085807448.1

19. Thiosulfate Dehydrogenase Demethylmenaquinol 8  periplasm
   2-Demethylmenaquinol 8 [cytosol] + 2 H+ [periplasm] + Thiosulfate [periplasm] → 2-Demethylmenaquinone 8 [cytosol] + 2 H+ [cytosol] + Hydrogen sulfide [periplasm] + Sulfite [periplasm]

20. NADPH Quinone Reductase (2-Demethylmenaquinone-8)
   2-Demethylmenaquinone 8 + H+ + NADPH → 2-Demethylmenaquinol 8 + NADP+  (cytosol)
   Genes: WP_085805376.1

Genes: WP_085804251.1, WP_085804253.1, WP_085804254.1, WP_085806156.1, WP_085806791.1, WP_085806792.1, WP_085806793.1, WP_085806948.1, WP_085807095.1, WP_085805388.1, WP_085804605.1, WP_085804939.1, WP_085804637.1, WP_085807448.1, WP_085803714.1, WP_085805376.1, WP_085806167.1, WP_085804721.1, WP_085806827.1, WP_085806828.1, WP_085804496.1, WP_085803627.1, WP_085803898.1, WP_085804357.1, WP_085805465.1

Subsystem: Oxidative Phosphorylation